Colletotrichum salicis CBS607.94 (Colsa1)

Carbohydrate-active enzymes of this genome, by CAZy family (JGI protein ids).
Taxonomy ID: 1209931
Lineage: cellular organisms; Eukaryota; Opisthokonta; Fungi; Dikarya; Ascomycota; saccharomyceta; Pezizomycotina; leotiomyceta; sordariomyceta; Sordariomycetes; Hypocreomycetidae; Glomerellales; Glomerellaceae; Colletotrichum; Colletotrichum acutatum species complex
PMID: 27496087
Glycoside Hydrolases (GH) in 384 proteins; GlycosylTransferases (GT) in 109 proteins; Polysaccharide Lyases (PL) in 46 proteins; Carbohydrate Esterases (CE) in 66 proteins; Auxiliary Activitys (AA) in 130 proteins; Carbohydrate-Binding Modules (CBM) in 94 proteins

GH1
  940938
  949827
  943510
  938583
  948316
GH2
  949755
  942312
  943420
  942206
  949418
  944019
  946182
GH3
  946050
  942189
  948943
  944794
  937620
  945776
  949629
  947729
  947209
  945845
  947647
  942327
  942955
  947484
  939671
  945595
  950451
  937565
  949084
  944229
  943044
  937837
  944716
  946589
  938843
  947697
  943243
GH5
  939330
  948722
  946107
  947852
  942671
  941793
  944009
  937640
  947679
  950524
  942586
  940809
  937511
  950723
  940639
  948153
  937898
  939702
  942535
  950013
  939872
GH6
  937681
  940169
  946662
GH7
  943894
  942859
  937342
  949222
  942623
GH7+CBM1
  944433
GH10
  937570
  938629
  937707
  938418
  947046
GH10+CBM1
  947809
GH11
  945021
  949646
  949929
  949790
GH12
  943469
  949379
  937579
  947635
  948292
  938896
  937630
GH13
  949064
  946037
  949541
  940424
  943101
  939882
  948553
  937547
  937254
  939023
GH13+GH133
  950966
GH13+GT5
  940423
  948297
  947394
GH15
  940737
GH15+CBM20
  942113
  949526
GH16
  937392
  940073
  939441
  939643
  946262
  949950
  947593
  944706
  941292
  943237
  943047
  949103
  942008
  938704
  938981
  945365
  939733
  940199
  945747
  938822
  950759
  947736
GH17
  942041
  942193
  943859
  938856
  946899
  942272
  943491
GH18
  939572
  949206
  938816
  941644
  943716
  939021
  941027
  943029
  939269
  948052
  940314
GH18+CBM18+CBM18
  947461
GH18+CBM18+GH18
  948627
GH20
  949045
  937688
  940373
GH27
  942052
  949488
  937719
GH27+CBM35
  947212
  938123
GH28
  949030
  942792
  942401
  942186
  939746
  937693
  938195
  945554
  950142
  944280
  943794
  946431
  949108
  948622
  948075
  945233
  942140
  939747
GH29
  942024
GH30
  949390
GH31
  938888
  946520
  947245
  939868
  947730
  941887
  945521
  942037
GH32
  947257
  941186
GH33
  939566
GH35
  945553
  943161
  946686
  941262
  946847
  939451
  939468
  938938
GH36
  947558
  939654
GH37
  948714
  942174
GH38
  938993
  950158
GH39
  945520
  940269
  941288
  941289
GH43
  938341
  946800
  940445
  941381
  938964
  940446
  941425
  940289
  950643
  938242
  943160
  941919
  945726
  948214
  938040
  948521
  938553
  945868
  943159
  943798
GH43+CBM35
  945501
  938887
  950248
GH43+CBM91
  941744
  943897
  947251
  939443
  941745
  948290
  937691
  938903
  938420
  940116
GH43+CBMnc
  944874
  944455
  947804
GH43+GH43
  950894
GH45
  943351
GH47
  940862
  938214
  944011
  948281
  943689
  939609
  938343
  949565
  943305
  948195
  940321
GH51
  940861
  946191
GH53
  947126
  949200
  938905
GH54+CBM42
  939286
GH55
  943214
  946022
  946021
  947923
  950241
GH62
  937989
GH63
  937865
  937866
  943556
GH64
  942358
GH67
  948706
GH71
  942310
  950280
  942309
  949767
GH71+CBM24+CBM24
  939705
  950925
GH72
  944517
  941897
  942161
GH72+CBM43
  946674
GH74
  943127
GH74+CBM1
  949420
GH75
  940744
GH76
  948356
  948308
  941374
  944353
  941180
  941438
  949213
  938666
  950794
GH78
  946954
  946070
  950237
  950901
  937370
  946971
  946035
  949031
  946953
  948043
  950575
  941727
  951022
  949921
GH79
  949620
  946525
  949621
  948963
  948473
GH81
  940598
  939190
GH88
  937718
  938118
  940875
GH92
  942554
  938013
  950591
  945752
  944765
GH93
  945801
  940703
  945552
GH95
  937297
  942691
GH105
  939870
  937639
  949763
  939786
  941722
GH106
  942032
  940266
GH114
  940387
GH115
  937968
  950156
  938817
GH125
  944169
  949590
  950590
GH127
  945037
GH127+GH36
  940267
GH128
  938082
  945013
  946424
GH131
  939488
  943250
GH132
  944127
  940389
GH135
  949743
GH142
  949698
GH146
  944847
GH152
  943969
GH154
  938116
  944859
  945104
  945452
GH172
  942907
GHnc
  949624
  949364
  942031
  938200
  941598
  949491
  942868
  938380
  942138
  941369
GT1
  942708
  946585
  945669
  943596
  949922
  939472
  948642
  940232
  938770
  942916
  944425
  943905
  950904
  937994
  947048
  949372
GT2
  942107
  940562
  940683
  942974
  942105
  948028
  948293
  943470
  949150
  938606
  945571
  942589
  946619
  947911
  947929
  947310
  942270
GT3
  941467
GT4
  941319
  949757
  938164
  950066
  941626
GT8
  937281
  949964
  943509
  941421
  942445
GT15
  949861
  946701
  950393
  940517
  942214
GT17
  948712
  946415
GT20
  950851
  950454
  939345
GT21
  938526
GT22
  943602
  940077
  948221
  946297
GT24
  943938
GT25
  944126
GT31
  942866
  947113
GT32
  939157
  949877
  941203
GT33
  937961
GT34
  947960
  939732
GT35
  943618
GT39
  939576
  946843
  940986
GT41
  949999
GT48
  946901
GT50
  938144
GT55
  948295
GT57
  940360
  944033
GT58
  940283
GT59
  941092
GT61
  944906
GT62
  944109
  947672
  944563
GT66
  942000
GT69
  946582
  949020
  939582
GT71
  945966
  937621
  946376
GT76
  945368
GT90
  948238
  949294
  948383
  939497
  949937
  937584
GTnc
  937750
  942505
  943046
  940341
  939887
  950418
  940017
PL1
  945089
  941202
  942073
  949194
  944084
  937785
  942142
  940564
  942523
  948275
  939562
PL1+CBM1
  950684
  938639
PL3
  946932
  948074
  949562
  948915
  937790
  947511
  938179
  945743
  939448
  941954
  950893
  946526
  947850
  938975
PL4
  946082
  941437
  950679
  949405
  948276
  945195
PL9
  945382
  941009
  937624
PL11
  949198
  950041
  947675
PL20
  942408
PL26
  943416
  943304
PL27
  941011
PL42
  945048
  941512
CE1
  938627
  948493
  942458
  938396
CE1+CBM1
  943133
CE3
  940808
  940179
CE4
  943311
  940032
  947859
  950210
  939771
  950103
CE4+CBM18+CBM18
  945232
CE5
  941231
  939243
  943587
  938381
  948825
  950173
  949856
  937859
  940819
  943910
  946513
  943896
  948742
  942978
  950232
  940260
  945889
  949154
  948741
CE5+CBM24+CBM24
  946524
CE8
  940872
  943795
  945744
  949671
  945959
  940453
  949634
  941241
CE8+PL1
  947060
CE9
  947728
CE12
  947131
  941631
  949917
  943349
  938528
CE15
  941830
CE16
  950689
  946378
  940170
  944147
CEnc
  943744
  939302
  939453
  947238
  949623
  948162
  939413
AA1
  938796
  947337
  944532
  950618
  938368
  941379
  946586
  941117
  947562
  939446
  950141
  940049
  944533
  939825
  947316
  944471
  941439
  944189
  937499
  941378
  938177
  943219
AA2
  943173
  945860
  947715
  947899
  945965
  942240
AA3
  947544
  950361
  946567
  946770
  946609
  943081
  939970
  946963
  943532
  946029
  949011
  945375
  944797
  943818
  946797
  947868
  950411
  941145
  937836
  939538
  942311
  939963
  938437
  948487
  950414
  939982
  943128
  948897
  947061
  945376
  943076
  946521
  949314
  941097
  950172
  937566
  937250
  948548
  947605
  946018
  943895
  938186
AA4
  937886
  950601
  937350
  938126
AA5
  945551
  950073
  942336
AA6
  938086
AA7
  939131
  949749
  938571
AA8
  940223
AA8+AA12
  945192
AA8+AA3
  948549
  950710
AA8+AA3+CBM1
  938243
AA9
  939232
  941884
  946008
  942806
  945824
  937986
  948080
  948472
  941551
  947211
  938980
  941246
  949667
  949254
  937914
  949908
  940897
  938516
  949649
  947192
  950143
  943125
  945823
AA9+CBM1
  945935
  945525
  940628
  946108
AA9+CBM18
  944745
AA11
  949385
  944360
  947309
  946059
AA12
  942788
  938240
  946203
AA13+CBM20
  939554
AA14
  948122
AA16
  945665
  945528
  941355
CBM1
  944057
  939397
CBM1+CE16
  947300
CBM1+GH5
  939121
  947537
CBM1+GH6
  940053
CBM6
  942332
CBM18+CBM18
  944119
CBM18+CBM18+CBM18+CBM18
  938510
CBM18+CBM18+CBM18+CE4
  942835
CBM18+CBM18+GH18
  948218
  939293
  944278
  945903
CBM18+CBM18+GH18+CBM18+CBM18
  948698
CBM18+CE4+CBM18+CBM18
  946721
  949149
CBM18+CE4+CBM18+CBM18+CBM18+CBM18+CBM18+CBM18
  945488
CBM18+GH16
  939382
CBM18+GH18
  950772
  943951
CBM21
  945809
CBM35+GH26
  937683
CBM48
  947653
CBM48+GH13
  945123
CBM50
  939311
  943808
  947781
  943394
  946024
  945833
  942929
CBM50+CBM18+CBM18
  945904
CBM50+CBM50
  943952
  948664
  950771
  939442
  942782
  948217
CBM50+CBM50+CBM18+GH18+CBM18+CBM18
  948576
CBM50+CBM50+CBM50
  944925
  944120
CBM50+CBM50+CBM50+CBM50
  944279
CBM50+CBM50+CBM50+CBM50+CBM50+CBM50
  943955
CBM50+CBM50+GH18+CBM24
  939026
CBM63
  941044
  950608
CBM67+GH78
  949825
CBM91
  943158
CBMnc
  951012